Pathway: beta-Alanine metabolism - Mannheimia varigena USDA-ARS-USMARC-1312
KEGG pathway mvg00410
Organism: Mannheimia varigena USDA-ARS-USMARC-1312 (Prokaryotes > Bacteria > other Gammaproteobacteria > Mannheimia)
Derived from the reference map by orthology, which does not show that the pathway is active here.
Class: Metabolism > Metabolism of other amino acids

## Reactions
* 3-Oxopropanoate => Acetyl-CoA. 3-Oxopropanoate + CoA + NAD+ <=> Acetyl-CoA + CO2 + NADH + H+ (R00705, EC 1.2.1.18, 1.2.1.27). Catalysed by malonate-semialdehyde dehydrogenase (acetylating) / methylmalonate-semialdehyde dehydrogenase: X874_1660.
* 3-Oxopropanoate => Acetyl-CoA. 3-Oxopropanoate + CoA + NADP+ <=> Acetyl-CoA + CO2 + NADPH + H+ (R00706, EC 1.2.1.18). Catalysed by malonate-semialdehyde dehydrogenase (acetylating) / methylmalonate-semialdehyde dehydrogenase: X874_1660.
* 3-Aminopropanal => beta-Alanine. 3-Aminopropanal + NAD+ + H2O <=> beta-Alanine + NADH + H+ (R00904, EC 1.2.1.3). Catalysed by aldehyde dehydrogenase (NAD+): X874_16640.
* 4-Aminobutyraldehyde => 4-Aminobutanoate. 4-Aminobutyraldehyde + NAD+ + H2O <=> 4-Aminobutanoate + NADH + H+ (R02549, EC 1.2.1.3). Catalysed by aldehyde dehydrogenase (NAD+): X874_16640.
